CDP-diacylglycerol biosynthesis in Lysinibacillus odysseyi 34hs-1 = NBRC 100172

Class: Phospholipid metabolism. Proteins placed by automatic annotation (unreviewed entries).

Sub-pathway: CDP-diacylglycerol from sn-glycerol 3-phosphate
Step 3 of 3: phosphatidate cytidylyltransferase (EC 2.7.7.41). Genes: CD32_06045 (A0A0A3IU69)
  a 1,2-diacyl-sn-glycero-3-phosphate + CTP + H(+) = a CDP-1,2-diacyl-sn-glycerol + diphosphate [RHEA:16229]
